MapMan bin: Protein translocation > peroxisome > importomer translocation system > receptor monoubiquitination system > Pex12 component
Species: Chondrus crispus
Database: MapMan bin assignment (Mercator4 X4, Ensembl Plants 39)
Identifier: 23.4.1.3.2
Parent bin: Protein translocation > peroxisome > importomer translocation system > receptor monoubiquitination system

Genes assigned to this bin (1):
- CHC_T00003584001 (hypothetical protein)
